# Phenylalanine metabolism - Vidua chalybeata (village indigobird)
KEGG pathway vcha00360
Organism: Vidua chalybeata (village indigobird) (Eukaryotes > Animals > Birds > Passeriformes)
The steps and any description are KEGG's general ones. This genome's genes are matched to them by orthology.
Only part of this genome's gene assignments is listed here.
Class: Metabolism > Amino acid metabolism

Reactions:
  Phenylpyruvate <=> L-Phenylalanine. L-Phenylalanine + 2-Oxoglutarate <=> Phenylpyruvate + L-Glutamate (R00694, EC 2.6.1.1, 2.6.1.5). Catalysed by tyrosine aminotransferase: TAT (128793398); aspartate aminotransferase, mitochondrial: GOT2 (128793489).
  L-Phenylalanine => Phenethylamine. L-Phenylalanine <=> Phenethylamine + CO2 (R00699, EC 4.1.1.28). Catalysed by aromatic-L-amino-acid/L-tryptophan decarboxylase: DDC (128791968).
  Phenethylamine <=> Phenylacetaldehyde. Phenethylamine + Oxygen + H2O <=> Phenylacetaldehyde + Ammonia + Hydrogen peroxide (R02613, EC 1.4.3.4). Catalysed by monoamine oxidase: MAOB (128784285), 128784299.
